Viral life cycle - HIV-1 - Pandoraea sp. NE5
KEGG pathway pann03250
Organism: Pandoraea sp. NE5 (Prokaryotes > Bacteria > Betaproteobacteria > Pandoraea)
Genes are placed on KEGG's reference pathway by orthology. The organism may not use every step.
Class: Genetic Information Processing > Information processing in viruses

## Genes
* ppiA (PanNE5_41550): (GenBank) peptidyl-prolyl cis-trans isomerase [K03767; EC 5.2.1.8]
